# Folate biosynthesis - Haloferax denitrificans MBLA0123
KEGG pathway hdr00790
Organism: Haloferax denitrificans MBLA0123
Projected from a reference pathway through KEGG orthologs, so not all of it need apply to this organism.
Only part of this genome's gene assignments is listed here.
Class: Metabolism > Metabolism of cofactors and vitamins

Reactions:
6-(Hydroxymethyl)-7,8-dihydropterin => Dihydropteroate. 6-(Hydroxymethyl)-7,8-dihydropterin + 4-Aminobenzoate <=> Dihydropteroate + H2O (R03066, EC 2.5.1.15). Catalysed by dihydropteroate synthase: folP (ACOZ39_07970).
6-Hydroxymethyl-7,8-dihydropterin diphosphate => Dihydropteroate. 6-Hydroxymethyl-7,8-dihydropterin diphosphate + 4-Aminobenzoate <=> Diphosphate + Dihydropteroate (R03067, EC 2.5.1.15). Catalysed by dihydropteroate synthase: folP.
7-Carboxy-7-carbaguanine => 7-Cyano-7-carbaguanine. 2 ATP + Ammonia + 7-Carboxy-7-carbaguanine <=> 2 AMP + 2 Diphosphate + 7-Cyano-7-carbaguanine (R09978, EC 6.3.4.20). Catalysed by 7-cyano-7-deazaguanine synthase: queC (ACOZ39_07755).
GTP => (8S)-3',8-Cyclo-7,8-dihydroguanosine 5'-triphosphate. GTP + S-Adenosyl-L-methionine + Reduced acceptor <=> (8S)-3',8-Cyclo-7,8-dihydroguanosine 5'-triphosphate + 5'-Deoxyadenosine + L-Methionine + Acceptor (R09394, EC 4.1.99.22). Catalysed by GTP 3',8-cyclase: moaA (ACOZ39_08485).
GTP => 7,8-Dihydroneopterin 2',3'-cyclic phosphate. GTP + H2O <=> 7,8-Dihydroneopterin 2',3'-cyclic phosphate + Formate + Diphosphate (R10348, EC 3.5.4.39). Catalysed by GTP cyclohydrolase IV: mptA (ACOZ39_10770).
